Pathway: Lipoic acid metabolism - Uloborus diversus
KEGG pathway udv00785
Organism: Uloborus diversus (Eukaryotes > Animals > other Arthropods > Chelicerates)
Derived from the reference map by orthology, which does not show that the pathway is active here.
Only part of this genome's gene assignments is listed here.
Class: Metabolism > Metabolism of cofactors and vitamins

## Glycine cleavage system (module M00621, complete in this genome)
1. Glycine + Lipoylprotein <=> [Protein]-S8-aminomethyldihydrolipoyllysine + CO2 (R03425, EC 1.4.4.2). Catalysed by glycine cleavage system P protein (glycine dehydrogenase): 129231052.
2. [Protein]-S8-aminomethyldihydrolipoyllysine + Tetrahydrofolate <=> Dihydrolipoylprotein + 5,10-Methylenetetrahydrofolate + Ammonia (R04125, EC 2.1.2.10). Catalysed by glycine cleavage system T protein (aminomethyltransferase): 129231661.
3. Dihydrolipoylprotein <=> Lipoylprotein. Dihydrolipoylprotein + NAD+ <=> Lipoylprotein + NADH + H+ (R03815, EC 1.8.1.4). Catalysed by dihydrolipoyl dehydrogenase: 129222681.
4. From the substrate of step 2: Glycine + Tetrahydrofolate => Ammonia + 5,10-Methylenetetrahydrofolate. Glycine + Tetrahydrofolate + NAD+ <=> 5,10-Methylenetetrahydrofolate + Ammonia + CO2 + NADH + H+ (R01221, EC 1.4.1.27). Catalysed by glycine cleavage system P protein (glycine dehydrogenase): 129231052; dihydrolipoyl dehydrogenase: 129222681; glycine cleavage system T protein (aminomethyltransferase): 129231661; glycine cleavage system H protein: ppl (129229887).

## Lipoic acid biosynthesis, animals and bacteria, octanoyl-ACP => dihydrolipoyl-H => dihydrolipoyl-E2 (module M00883, complete in this genome)
1. Octanoyl-[acp] => [Glycine cleavage system H]-N6-octanoyl-L-lysine. Octanoyl-[acp] + Glycine cleavage system H <=> [Glycine cleavage system H]-N6-octanoyl-L-lysine + Acyl-carrier protein (R12428, EC 2.3.1.181). Catalysed by lipoyl(octanoyl) transferase 2: Lipt2 (129215983).
2. [Glycine cleavage system H]-N6-octanoyl-L-lysine => Dihydrolipoylprotein. [Glycine cleavage system H]-N6-octanoyl-L-lysine + [Fe-S] cluster scaffold protein carrying a [4Fe-4S]2+ cluster + 2 S-Adenosyl-L-methionine + 2 Reduced [2Fe-2S] ferredoxin + 8 H+ <=> Dihydrolipoylprotein + [Fe-S] cluster scaffold protein + 2 Hydrogen sulfide + 4 Fe2+ + 2 L-Methionine + 2 5'-Deoxyadenosine + 2 Oxidized [2Fe-2S] ferredoxin (R12424, EC 2.8.1.8). Catalysed by lipoyl synthase: Las (129224670).
3. Dihydrolipoylprotein => Enzyme N6-(dihydrolipoyl)lysine. Dihydrolipoylprotein + Lipoyl-carrier protein E2 <=> Glycine cleavage system H + Enzyme N6-(dihydrolipoyl)lysine (R12432, EC 2.3.1.204). Catalysed by lipoyltransferase 1: Lipt1 (129222110).

## Lipoic acid biosynthesis, plants and bacteria, octanoyl-ACP => dihydrolipoyl-E2/H (module M00881, partly present)
1. Octanoyl-[acp] => [Lipoyl-carrier protein E2]-N6-octanoyl-L-lysine. Octanoyl-[acp] + Lipoyl-carrier protein E2 <=> [Lipoyl-carrier protein E2]-N6-octanoyl-L-lysine + Acyl-carrier protein (R12427, EC 2.3.1.181). Catalysed by lipoyltransferase 1: Lipt1.
2. [Lipoyl-carrier protein E2]-N6-octanoyl-L-lysine => Enzyme N6-(dihydrolipoyl)lysine. [Lipoyl-carrier protein E2]-N6-octanoyl-L-lysine + [Fe-S] cluster scaffold protein carrying a [4Fe-4S]2+ cluster + 2 S-Adenosyl-L-methionine + 2 Reduced [2Fe-2S] ferredoxin + 8 H+ <=> Enzyme N6-(dihydrolipoyl)lysine + [Fe-S] cluster scaffold protein + 2 Hydrogen sulfide + 4 Fe2+ + 2 L-Methionine + 2 5'-Deoxyadenosine + 2 Oxidized [2Fe-2S] ferredoxin (R12423, EC 2.8.1.8). Catalysed by lipoyl synthase: Las.
3. From the substrate of step 1: Octanoyl-[acp] => [Glycine cleavage system H]-N6-octanoyl-L-lysine. Reaction R12428 (Lipt2), as in step 1 of module M00883.
4. [Glycine cleavage system H]-N6-octanoyl-L-lysine => Dihydrolipoylprotein. Reaction R12424 (Las), as in step 2 of module M00883.

## Further reactions
* Pyruvate + Thiamin diphosphate => 2-(alpha-Hydroxyethyl)thiamine diphosphate. Pyruvate + Thiamin diphosphate <=> 2-(alpha-Hydroxyethyl)thiamine diphosphate + CO2 (R00014, EC 1.2.4.1). Catalysed by pyruvate dehydrogenase E1 component subunit beta: Pdhb (129233258).
* 2-(alpha-Hydroxyethyl)thiamine diphosphate + Enzyme N6-(lipoyl)lysine <=> [Dihydrolipoyllysine-residue acetyltransferase] S-acetyldihydrolipoyllysine + Thiamin diphosphate (R03270, EC 1.2.4.1). Catalysed by pyruvate dehydrogenase E1 component subunit beta: Pdhb.
* [Dihydrolipoyllysine-residue acetyltransferase] S-acetyldihydrolipoyllysine => Acetyl-CoA + Enzyme N6-(dihydrolipoyl)lysine. Acetyl-CoA + Enzyme N6-(dihydrolipoyl)lysine <=> CoA + [Dihydrolipoyllysine-residue acetyltransferase] S-acetyldihydrolipoyllysine (R02569, EC 2.3.1.12). Catalysed by pyruvate dehydrogenase E2 component (dihydrolipoyllysine-residue acetyltransferase): muc (129232800).
* Enzyme N6-(dihydrolipoyl)lysine <=> Enzyme N6-(lipoyl)lysine. Enzyme N6-(dihydrolipoyl)lysine + NAD+ <=> Enzyme N6-(lipoyl)lysine + NADH + H+ (R07618, EC 1.8.1.4). Catalysed by dihydrolipoyl dehydrogenase: 129222681.
* Links Enzyme N6-(dihydrolipoyl)lysine + 2-Methylpropanoyl-CoA and [Dihydrolipoyllysine-residue (2-methylpropanoyl)transferase] S-(2-methylpropanoyl)dihydrolipoyllysine. 2-Methylpropanoyl-CoA + Enzyme N6-(dihydrolipoyl)lysine <=> CoA + [Dihydrolipoyllysine-residue (2-methylpropanoyl)transferase] S-(2-methylpropanoyl)dihydrolipoyllysine (R02662, EC 2.3.1.168). Catalysed by 2-oxoisovalerate dehydrogenase E2 component (dihydrolipoyl transacylase): 129223940, 129224152.
* Links Enzyme N6-(dihydrolipoyl)lysine + (S)-2-Methylbutanoyl-CoA and [Dihydrolipoyllysine-residue (2-methylpropanoyl)transferase] S-(2-methylbutanoyl)dihydrolipoyllysine. (S)-2-Methylbutanoyl-CoA + Enzyme N6-(dihydrolipoyl)lysine <=> CoA + [Dihydrolipoyllysine-residue (2-methylpropanoyl)transferase] S-(2-methylbutanoyl)dihydrolipoyllysine (R03174, EC 2.3.1.168). Catalysed by 2-oxoisovalerate dehydrogenase E2 component (dihydrolipoyl transacylase): 129223940, 129224152.
* Links Enzyme N6-(dihydrolipoyl)lysine + 3-Methylbutanoyl-CoA and [Dihydrolipoyllysine-residue (2-methylpropanoyl)transferase] S-(3-methylbutanoyl)dihydrolipoyllysine. 3-Methylbutanoyl-CoA + Enzyme N6-(dihydrolipoyl)lysine <=> CoA + [Dihydrolipoyllysine-residue (2-methylpropanoyl)transferase] S-(3-methylbutanoyl)dihydrolipoyllysine (R04097, EC 2.3.1.168). Catalysed by 2-oxoisovalerate dehydrogenase E2 component (dihydrolipoyl transacylase): 129223940, 129224152.
* 2-Oxoglutarate + Thiamin diphosphate => 3-Carboxy-1-hydroxypropyl-ThPP. 2-Oxoglutarate + Thiamin diphosphate <=> 3-Carboxy-1-hydroxypropyl-ThPP + CO2 (R00621, EC 1.2.4.2). Catalysed by 2-oxoglutarate dehydrogenase E1 component: Nc73EF (129221530).
* 3-Carboxy-1-hydroxypropyl-ThPP + Enzyme N6-(lipoyl)lysine <=> [Dihydrolipoyllysine-residue succinyltransferase] S-succinyldihydrolipoyllysine + Thiamin diphosphate (R03316, EC 1.2.4.2). Catalysed by 2-oxoglutarate dehydrogenase E1 component: Nc73EF.
* Links Thiamin diphosphate + 3-Methyl-2-oxobutanoic acid and 2-Methyl-1-hydroxypropyl-ThPP. 3-Methyl-2-oxobutanoic acid + Thiamin diphosphate <=> 2-Methyl-1-hydroxypropyl-ThPP + CO2 (R07599, EC 1.2.4.4). Catalysed by 2-oxoisovalerate dehydrogenase E1 component subunit alpha: 129227512, 129231616; 2-oxoisovalerate dehydrogenase E1 component subunit beta: 129225566, 129225629.
* Links 2-Methyl-1-hydroxypropyl-ThPP + Enzyme N6-(lipoyl)lysine and Thiamin diphosphate + [Dihydrolipoyllysine-residue (2-methylpropanoyl)transferase] S-(2-methylpropanoyl)dihydrolipoyllysine. 2-Methyl-1-hydroxypropyl-ThPP + Enzyme N6-(lipoyl)lysine <=> [Dihydrolipoyllysine-residue (2-methylpropanoyl)transferase] S-(2-methylpropanoyl)dihydrolipoyllysine + Thiamin diphosphate (R07600, EC 1.2.4.4). Catalysed by 2-oxoisovalerate dehydrogenase E1 component subunit alpha: 129227512, 129231616; 2-oxoisovalerate dehydrogenase E1 component subunit beta: 129225566, 129225629.
* Links Thiamin diphosphate + 4-Methyl-2-oxopentanoate and 3-Methyl-1-hydroxybutyl-ThPP. 4-Methyl-2-oxopentanoate + Thiamin diphosphate <=> 3-Methyl-1-hydroxybutyl-ThPP + CO2 (R07601, EC 1.2.4.4). Catalysed by 2-oxoisovalerate dehydrogenase E1 component subunit alpha: 129227512, 129231616; 2-oxoisovalerate dehydrogenase E1 component subunit beta: 129225566, 129225629.
* Links 3-Methyl-1-hydroxybutyl-ThPP + Enzyme N6-(lipoyl)lysine and Thiamin diphosphate + [Dihydrolipoyllysine-residue (2-methylpropanoyl)transferase] S-(3-methylbutanoyl)dihydrolipoyllysine. 3-Methyl-1-hydroxybutyl-ThPP + Enzyme N6-(lipoyl)lysine <=> [Dihydrolipoyllysine-residue (2-methylpropanoyl)transferase] S-(3-methylbutanoyl)dihydrolipoyllysine + Thiamin diphosphate (R07602, EC 1.2.4.4). Catalysed by 2-oxoisovalerate dehydrogenase E1 component subunit alpha: 129227512, 129231616; 2-oxoisovalerate dehydrogenase E1 component subunit beta: 129225566, 129225629.
* Links Thiamin diphosphate + (S)-3-Methyl-2-oxopentanoic acid and 2-Methyl-1-hydroxybutyl-ThPP. (S)-3-Methyl-2-oxopentanoic acid + Thiamin diphosphate <=> 2-Methyl-1-hydroxybutyl-ThPP + CO2 (R07603, EC 1.2.4.4). Catalysed by 2-oxoisovalerate dehydrogenase E1 component subunit alpha: 129227512, 129231616; 2-oxoisovalerate dehydrogenase E1 component subunit beta: 129225566, 129225629.
* Links 2-Methyl-1-hydroxybutyl-ThPP + Enzyme N6-(lipoyl)lysine and Thiamin diphosphate + [Dihydrolipoyllysine-residue (2-methylpropanoyl)transferase] S-(2-methylbutanoyl)dihydrolipoyllysine. 2-Methyl-1-hydroxybutyl-ThPP + Enzyme N6-(lipoyl)lysine <=> [Dihydrolipoyllysine-residue (2-methylpropanoyl)transferase] S-(2-methylbutanoyl)dihydrolipoyllysine + Thiamin diphosphate (R07604, EC 1.2.4.4). Catalysed by 2-oxoisovalerate dehydrogenase E1 component subunit alpha: 129227512, 129231616; 2-oxoisovalerate dehydrogenase E1 component subunit beta: 129225566, 129225629.
* Thiamin diphosphate + 2-Oxoadipate => 4-Carboxy-1-hydroxybutyryl-ThPP. 2-Oxoadipate + Thiamin diphosphate <=> 4-Carboxy-1-hydroxybutyryl-ThPP + CO2 (R13166, EC 1.2.4.-). Catalysed by 2-oxoadipate dehydrogenase E1 component: 129221563.
* 4-Carboxy-1-hydroxybutyryl-ThPP + Enzyme N6-(lipoyl)lysine <=> [Dihydrolipoyllysine-residue succinyltransferase] S-glutaryldihydrolipoyllysine + Thiamin diphosphate (R13167, EC 1.2.4.-). Catalysed by 2-oxoadipate dehydrogenase E1 component: 129221563.
* [Dihydrolipoyllysine-residue succinyltransferase] S-glutaryldihydrolipoyllysine => Enzyme N6-(dihydrolipoyl)lysine + Glutaryl-CoA. Glutaryl-CoA + Enzyme N6-(dihydrolipoyl)lysine <=> CoA + [Dihydrolipoyllysine-residue succinyltransferase] S-glutaryldihydrolipoyllysine (R02571, EC 2.3.1.61). Catalysed by 2-oxoglutarate dehydrogenase E2 component (dihydrolipoamide succinyltransferase): 129220017.
* [Dihydrolipoyllysine-residue succinyltransferase] S-succinyldihydrolipoyllysine => Succinyl-CoA + Enzyme N6-(dihydrolipoyl)lysine. Succinyl-CoA + Enzyme N6-(dihydrolipoyl)lysine <=> CoA + [Dihydrolipoyllysine-residue succinyltransferase] S-succinyldihydrolipoyllysine (R02570, EC 2.3.1.61). Catalysed by 2-oxoglutarate dehydrogenase E2 component (dihydrolipoamide succinyltransferase): 129220017.
* Lipoyl-AMP => Enzyme N6-(lipoyl)lysine. Lipoyl-AMP + Lipoyl-carrier protein E2 <=> Enzyme N6-(lipoyl)lysine + AMP (R12450). Catalysed by lipoyltransferase 1: Lipt1.

## Modules complete in this genome
* Glycine cleavage system (M00621)
* Lipoic acid biosynthesis, eukaryotes, octanoyl-ACP => dihydrolipoyl-H (M00882)
* Lipoic acid biosynthesis, animals and bacteria, octanoyl-ACP => dihydrolipoyl-H => dihydrolipoyl-E2 (M00883)
